EMBL GEMs Sphingobacterium wenxiniae DSM 22789: Riboflavin metabolism
Organism: Sphingobacterium wenxiniae DSM 22789
3 reactions and 3 genes.
The model file names no subsystems; reactions are grouped by the subsystem or pathway that their identifiers have in BiGG, VMH, KEGG or MetaCyc, so a group may be only a fragment of its pathway.

1. ACP1 FMN (ACP1_FMN), EC 3.1.3.2
   FMN + H2O -> Phosphate + Riboflavin  (cytosol)
   Genes: WP_093364870.1

2. GTP cyclohydrolase II (GTPCII)
   GTP + 3 H2O -> Formate + 2 H+ + Diphosphate + 2 5 Diamino 6 hydroxy 4 5 phosphoribosylamino pyrimidine  (cytosol)
   Genes: WP_093367744.1

3. Diaminohydroxyphosphoribosylaminopyrimidine deaminase (DHPPDA)
   H+ + H2O + 2 5 Diamino 6 hydroxy 4 5 phosphoribosylamino pyrimidine -> 5-Amino-6-(5'-phosphoribosylamino)uracil + Ammonium  (cytosol)
   Genes: WP_093363867.1

Genes: WP_093364870.1, WP_093363867.1, WP_093367744.1